ABC transporters - Bombilactobacillus bombi
KEGG pathway lbm02010
Organism: Bombilactobacillus bombi (Prokaryotes > Bacteria > Bacilli > Bombilactobacillus)
Projected from a reference pathway through KEGG orthologs, so not all of it need apply to this organism.
Only part of this genome's gene assignments is listed here.
Class: Environmental Information Processing > Membrane transport

[Interactions and regulation (reference wiring, genes placed by orthology)]
* Orthophosphate is linked to the complex of pstB/DS830_04680 [pstB] + pstA + pstC + pstS (relation type not given).
* L-Glutamine is linked to DS830_07335 [glnQ] (relation type not given).
* Orthophosphoric monoester is linked to the complex of phnC + phnE (relation type not given).
* L-Aspartate/L-Glutamate/L-Glutamine is linked to the complex of DS830_06390 [peb1B]/DS830_06395 [peb1B] + DS830_06405 [peb1C] (relation type not given).
* L-Arginine/L-Lysine/L-Histidine is linked to DS830_05775 [artR] (relation type not given).
* Betaine/Choline/L-Proline is linked to the complex of DS830_08775 [proV] + DS830_08765 [proX] (relation type not given).
* Betaine/Choline/L-Proline is linked to the complex of DS830_08005 [opuA] + DS830_07995 [opuC] (relation type not given).
* D-Methionine is linked to DS830_05570 [metQ] (relation type not given).
* Oligopeptide is linked to the complex of DS830_06450 [oppD] + DS830_06445 [oppC] + DS830_04535 [oppA] group (DS830_04535 [oppA], DS830_05210 [oppA], DS830_06620 [oppA], DS830_08190 [oppA]) (relation type not given).
* Adenosine/Inosine/Uridine is linked to DS830_08295 [nupB] (relation type not given).
* Biotin is linked to DS830_00680 [ecfA1] (relation type not given).

[Genes]
* DS830_08775: glycine betaine/L-proline ABC transporter ATP-binding protein [K02000; EC 7.6.2.9]
* DS830_08765: glycine/betaine ABC transporter [K02002]
* DS830_04680: phosphate ABC transporter ATP-binding protein [K02036; EC 7.3.2.1]
* pstB (DS830_04685): phosphate ABC transporter ATP-binding protein [K02036; EC 7.3.2.1]
* pstC (DS830_04695): phosphate transport system permease protein [K02037]
* pstA (DS830_04690): phosphate transport system permease protein [K02038]
* pstS (DS830_04700): phosphate transport system substrate-binding protein [K02040]
* phnC (DS830_00205): phosphonate ABC transporter ATP-binding protein [K02041; EC 7.3.2.2]
* phnE (DS830_00195): phosphonate transport system permease protein [K02042]
* phnE (DS830_00200): phosphonate transport system permease protein [K02042]
* DS830_05570: metal ABC transporter substrate-binding protein [K02073]
* DS830_07995: osmoprotectant ABC transporter substrate-binding protein [K05845]
* DS830_08005: ATP-binding cassette domain-containing protein [K05847; EC 7.6.2.9]
* DS830_07335: amino acid ABC transporter ATP-binding protein [K10038; EC 7.4.2.1]
* DS830_06390: amino acid ABC transporter permease [K10040]
* DS830_06395: amino acid ABC transporter permease [K10040]
* DS830_06405: amino acid ABC transporter ATP-binding protein [K10041; EC 7.4.2.1]
* DS830_04535: peptide ABC transporter substrate-binding protein [K15580]
* DS830_05210: peptide ABC transporter substrate-binding protein [K15580]
* DS830_06620: peptide ABC transporter substrate-binding protein [K15580]
* DS830_08190: peptide ABC transporter substrate-binding protein [K15580]
* DS830_06445: ABC transporter permease [K15582]
* DS830_06450: ABC transporter ATP-binding protein [K15583]
* cydC (DS830_07555): ATP-binding cassette, subfamily C, bacterial CydC [K16012]
* cydD (DS830_07560): ATP-binding cassette, subfamily C, bacterial CydD [K16013]
* DS830_00680: energy-coupling factor ABC transporter ATP-binding protein [K16786; EC 7.-.-.-]
* DS830_04110: ABC transporter ATP-binding protein [K18887]
* DS830_08500: hypothetical protein [K20492]
* DS830_05775: amino acid ABC transporter ATP-binding protein [K23060; EC 7.4.2.1]
* DS830_08295: ABC transporter permease [K23535]
